Organism: Polyangium spumosum. Proteins placed by automatic annotation (unreviewed entries).

Member: pyrroloquinoline-quinone synthase (EC 1.3.3.11). Genes: pqqC (GF068_37110, A0A6N7Q069)
  6-(2-amino-2-carboxyethyl)-7,8-dioxo-1,2,3,4,7,8-hexahydroquinoline-2,4-dicarboxylate + 3 O2 = pyrroloquinoline quinone + 2 H2O2 + 2 H2O + H(+) [RHEA:10692]
Member: PqqA peptide cyclase (EC 1.21.98.4). Genes: pqqE (GF068_37120, A0A6N7Q9F1)
  [PQQ precursor protein] + S-adenosyl-L-methionine = E-Y cross-linked-[PQQ precursor protein] + 5'-deoxyadenosine + L-methionine + H(+) [RHEA:56836]
Other members. Genes: pqqB (GF068_37105, A0A6N7PZI4), pqqA (GF068_37100, A0A6N7Q1C6), pqqD (GF068_37115, A0A6N7Q3S6)

Pathway: pyrroloquinoline quinone biosynthesis (cofactor biosynthesis) in Polyangium spumosum.
